Organism: Sorghum bicolor
Source: MapMan bin assignment (PLAZA 5.0)

Genes assigned to this bin (1):
- LOC8079141 (phosphoserine phosphatase, chloroplastic)

MapMan bin: Amino acid metabolism > biosynthesis > serine family > non-photorespiratory serine > phosphoserine phosphatase
Identifier: 4.1.4.1.3
Parent bin: Amino acid metabolism > biosynthesis > serine family > non-photorespiratory serine
